MapMan bin: Cell cycle organisation > cell cycle control > regulation > MuvB/DREAM regulatory complexes > component TCX5/6
Species: Helianthus annuus
Database: MapMan bin assignment (PLAZA 5.0)
Identifier: 13.1.2.1.3
Parent bin: Cell cycle organisation > cell cycle control > regulation > MuvB/DREAM regulatory complexes

Genes assigned to this bin (2):
- HanXRQChr06g0179211
- HanXRQChr05g0143121
